Organism: Rhodoplanes roseus. Proteins placed by automatic annotation (unreviewed entries).

Sub-pathway: chorismate from D-erythrose 4-phosphate and phosphoenolpyruvate
Step 2 of 7: 3-dehydroquinate synthase (EC 4.2.3.4). Genes: aroB (CH341_29245, A0A327KHP9)
  7-phospho-2-dehydro-3-deoxy-D-arabino-heptonate = 3-dehydroquinate + phosphate [RHEA:21968]
Step 3 of 7: 3-dehydroquinate dehydratase (EC 4.2.1.10). Genes: CH341_33105 (A0A327JX13), aroQ (CH341_22140, A0A327KU76)
  3-dehydroquinate = 3-dehydroshikimate + H2O [RHEA:21096]
Step 4 of 7: shikimate dehydrogenase (NADP(+)) (EC 1.1.1.25). Genes: aroE (CH341_23620, A0A327KT64)
  shikimate + NADP(+) = 3-dehydroshikimate + NADPH + H(+) [RHEA:17737]
Step 5 of 7: shikimate kinase (EC 2.7.1.71). Genes: aroK (CH341_29250, A0A327KGW9)
  shikimate + ATP = 3-phosphoshikimate + ADP + H(+) [RHEA:13121]
Step 6 of 7: 3-phosphoshikimate 1-carboxyvinyltransferase (EC 2.5.1.19). Genes: aroA (CH341_27885, A0A327KLT1)
  3-phosphoshikimate + phosphoenolpyruvate = 5-O-(1-carboxyvinyl)-3-phosphoshikimate + phosphate [RHEA:21256]
Step 7 of 7: chorismate synthase (EC 4.2.3.5). Genes: aroC (CH341_16810, A0A327KVW1)
  5-O-(1-carboxyvinyl)-3-phosphoshikimate = chorismate + phosphate [RHEA:21020]

Pathway: chorismate biosynthesis (metabolic intermediate biosynthesis) in Rhodoplanes roseus.
